Fructose and mannose metabolism in unclassified Clostridiales 1 (metagenomic species pangenome msp_1082)
Subsystem of Gut microbiome atlas model msp_1082, a genome-scale metabolic model of unclassified Clostridiales 1 (metagenomic species pangenome msp_1082). It holds 7 reactions.
The model file names no subsystems; reactions are grouped by the subsystem or pathway that their identifiers have in BiGG, VMH, KEGG or MetaCyc, so a group may be only a fragment of its pathway.

- NAD + Sorbitol <-> NADH + H+ + D-Fructose in the cytosol. D-Glucitol:NAD+ 2-oxidoreductase (EC 1.1.1.14, 1.1.1.15), no gene assigned.
- ATP + D-fructose-1-phosphate -> ADP + D-fructose-1,6-bisphosphate in the cytosol. ATP:D-fructose-1-phosphate 6-phosphotransferase (EC 2.7.1.56), no gene assigned.
- L-Fuculose1-phosphate <-> Glycerone-phosphate + L-Lactaldehyde in the cytosol. L-Fuculose-1-phosphate lactaldehyde-lyase (EC 4.1.2.17), no gene assigned.
- L-Rhamnose <-> L-Rhamnulose in the cytosol. L-Rhamnose ketol-isomerase (EC 5.3.1.14), no gene assigned.
- ATP + L-Rhamnulose <-> ADP + L-Rhamnulose 1-phosphate in the cytosol. ATP:L-rhamnulose 1-phosphotransferase (EC 2.7.1.5), no gene assigned.
- D-fructose-1-phosphate -> Glycerone-phosphate + D-Glyceraldehyde in the cytosol. D-Fructose 1-phosphate D-glyceraldehyde-3-phosphate-lyase (EC 4.1.2.13), no gene assigned.
- L-Fucose <-> L-Fuculose in the cytosol. L-Fucose ketol-isomerase (EC 5.3.1.25), no gene assigned.